Isopentenyl diphosphate biosynthesis via DXP pathway in Actinacidiphila guanduensis

Class: Isoprenoid biosynthesis. Proteins placed by automatic annotation (unreviewed entries).

Sub-pathway: isopentenyl diphosphate from 1-deoxy-D-xylulose 5-phosphate
Step 1 of 6: 1-deoxy-D-xylulose-5-phosphate reductoisomerase (EC 1.1.1.267). Genes: dxr (SAMN05216259_11695, A0A1H0PMR5)
  2-C-methyl-D-erythritol 4-phosphate + NADP(+) = 1-deoxy-D-xylulose 5-phosphate + NADPH + H(+) [RHEA:13717]
Step 2 of 6: 2-C-methyl-D-erythritol 4-phosphate cytidylyltransferase (EC 2.7.7.60). Genes: ispD (SAMN05216259_107254, A0A1H0GSR1), ispD (SAMN05216259_1207, A0A1H0QWU6)
  2-C-methyl-D-erythritol 4-phosphate + CTP + H(+) = 4-CDP-2-C-methyl-D-erythritol + diphosphate [RHEA:13429]
Step 3 of 6: 4-(cytidine 5'-diphospho)-2-C-methyl-D-erythritol kinase (EC 2.7.1.148). Genes: ispE (SAMN05216259_106110, A0A1H0F0X3)
  4-CDP-2-C-methyl-D-erythritol + ATP = 4-CDP-2-C-methyl-D-erythritol 2-phosphate + ADP + H(+) [RHEA:18437]
Step 4 of 6: 2-C-methyl-D-erythritol 2,4-cyclodiphosphate synthase (EC 4.6.1.12). Genes: ispF (SAMN05216259_1206, A0A1H0QV71)
  4-CDP-2-C-methyl-D-erythritol 2-phosphate = 2-C-methyl-D-erythritol 2,4-cyclic diphosphate + CMP [RHEA:23864]
Step 5 of 6: (E)-4-hydroxy-3-methylbut-2-enyl-diphosphate synthase (flavodoxin) (EC 1.17.7.3). Genes: ispG (SAMN05216259_11697, A0A1H0PMX1)
  (2E)-4-hydroxy-3-methylbut-2-enyl diphosphate + oxidized [flavodoxin] + H2O + 2 H(+) = 2-C-methyl-D-erythritol 2,4-cyclic diphosphate + reduced [flavodoxin] [RHEA:43604]
Step 6 of 6: 4-hydroxy-3-methylbut-2-enyl diphosphate reductase (EC 1.17.7.4). Genes: ispH (SAMN05216259_103464, A0A1H0A9C9)
  dimethylallyl diphosphate + 2 oxidized [2Fe-2S]-[ferredoxin] + H2O = (2E)-4-hydroxy-3-methylbut-2-enyl diphosphate + 2 reduced [2Fe-2S]-[ferredoxin] + 2 H(+) [RHEA:24825]
  isopentenyl diphosphate + 2 oxidized [2Fe-2S]-[ferredoxin] + H2O = (2E)-4-hydroxy-3-methylbut-2-enyl diphosphate + 2 reduced [2Fe-2S]-[ferredoxin] + 2 H(+) [RHEA:24488]
